Cell cycle organisation > mitosis and meiosis > chromosome segregation > microtubule destabilizing motor protein (Kinesin-13)
Malus domestica, MapMan bin assignment (PLAZA 5.0)

Identifier: 13.3.2.4
Parent bin: Cell cycle organisation > mitosis and meiosis > chromosome segregation

Genes assigned to this bin (5):
- MD02G1047000
- MD09G1211100
- MD13G1167700
- MD16G1167300
- MD17G1193800
